# C5-Branched dibasic acid metabolism - Anaerohalosphaera lusitana
KEGG pathway alus00660
Organism: Anaerohalosphaera lusitana (Prokaryotes > Bacteria > Planctomycetota > Anaerohalosphaera)
Derived from the reference map by orthology, which does not show that the pathway is active here.
Class: Metabolism > Carbohydrate metabolism

## Isoleucine biosynthesis, pyruvate => 2-oxobutanoate (module M00535, partly present)
1) Pyruvate => (R)-2-Methylmalate. Reaction R07399. No gene is listed for this step.
2) (R)-2-Methylmalate <=> 2-Methylmaleate. (R)-2-Methylmalate <=> 2-Methylmaleate + H2O (R03896, EC 4.2.1.35). Catalysed by 3-isopropylmalate/(R)-2-methylmalate dehydratase large subunit: dmdA_1 (STSP2_00436); 3-isopropylmalate/(R)-2-methylmalate dehydratase small subunit: dmdB (STSP2_00437).
3) 2-Methylmaleate <=> D-erythro-3-Methylmalate. 2-Methylmaleate + H2O <=> D-erythro-3-Methylmalate (R03898, EC 4.2.1.35). Catalysed by 3-isopropylmalate/(R)-2-methylmalate dehydratase large subunit: dmdA_1; 3-isopropylmalate/(R)-2-methylmalate dehydratase small subunit: dmdB.
4) D-erythro-3-Methylmalate <=> 2-Oxobutanoate. 2-Oxobutanoate + CO2 + NADH + H+ <=> D-erythro-3-Methylmalate + NAD+ (R00994, EC 1.1.1.85). Catalysed by 3-isopropylmalate dehydrogenase: leuB (STSP2_00438).

## Further reactions
  Pyruvate => (S)-2-Acetolactate. (S)-2-Acetolactate + CO2 <=> 2 Pyruvate (R00226, EC 2.2.1.6). Catalysed by acetolactate synthase I/II/III large subunit: ilvB (STSP2_00495); acetolactate synthase I/III small subunit: ilvH (STSP2_00496).
